Organism: Bathycoccus prasinos
Source: PlantRegMap (part 2 of 2)
Method: promoter scan with the factor's binding motif, no further support

Genes with the motif in their promoter, continued:
Bathy08g00270, Bathy08g00280, Bathy08g00290, Bathy08g00300, Bathy08g00310, Bathy08g00320, Bathy08g00340, Bathy08g00370, Bathy08g00380, Bathy08g00400, Bathy08g00420, Bathy08g00430, Bathy08g00440, Bathy08g00450, Bathy08g00510, Bathy08g00520, Bathy08g00550, Bathy08g00560, Bathy08g00570, Bathy08g00580, Bathy08g00590, Bathy08g00600, Bathy08g00610, Bathy08g00650, Bathy08g00700,
Bathy08g00720, Bathy08g00730, Bathy08g00740, Bathy08g00750, Bathy08g00760, Bathy08g00770, Bathy08g00780, Bathy08g00790, Bathy08g00800, Bathy08g00810, Bathy08g00820, Bathy08g00840, Bathy08g00860, Bathy08g00870, Bathy08g00880, Bathy08g00910, Bathy08g00920, Bathy08g00930, Bathy08g00940, Bathy08g00950, Bathy08g00960, Bathy08g01060, Bathy08g01070, Bathy08g01080, Bathy08g01090,
Bathy08g01100, Bathy08g01110, Bathy08g01130, Bathy08g01140, Bathy08g01150, Bathy08g01160, Bathy08g01170, Bathy08g01190, Bathy08g01200, Bathy08g01210, Bathy08g01240, Bathy08g01250, Bathy08g01260, Bathy08g01280, Bathy08g01290, Bathy08g01300, Bathy08g01310, Bathy08g01340, Bathy08g01350, Bathy08g01370, Bathy08g01380, Bathy08g01390, Bathy08g01400, Bathy08g01410, Bathy08g01420,
Bathy08g01440, Bathy08g01480, Bathy08g01490, Bathy08g01500, Bathy08g01510, Bathy08g01520, Bathy08g01650, Bathy08g01660, Bathy08g01690, Bathy08g01700, Bathy08g01740, Bathy08g01800, Bathy08g01810, Bathy08g01820, Bathy08g01860, Bathy08g01890, Bathy08g01900, Bathy08g01910, Bathy08g02090, Bathy08g02100, Bathy08g02110, Bathy08g02140, Bathy08g02150, Bathy08g02200, Bathy08g02210,
Bathy08g02230, Bathy08g02250, Bathy08g02260, Bathy08g02270, Bathy08g02280, Bathy08g02290, Bathy08g02320, Bathy08g02330, Bathy08g02350, Bathy08g02380, Bathy08g02400, Bathy08g02420, Bathy08g02500, Bathy08g02510, Bathy08g02520, Bathy08g02620, Bathy08g02630, Bathy08g02640, Bathy08g02670, Bathy08g02680, Bathy08g02690, Bathy08g02710, Bathy08g02720, Bathy08g02730, Bathy08g02770,
Bathy08g02830, Bathy08g02890, Bathy08g02910, Bathy08g02920, Bathy08g02930, Bathy08g02940, Bathy08g02990, Bathy08g03000, Bathy08g03020, Bathy08g03030, Bathy08g03040, Bathy08g03080, Bathy08g03090, Bathy08g03120, Bathy08g03130, Bathy08g03180, Bathy08g03230, Bathy08g03240, Bathy08g03300, Bathy08g03330, Bathy08g03340, Bathy08g03350, Bathy08g03360, Bathy08g03370, Bathy08g03380,
Bathy08g03390, Bathy08g03400, Bathy08g03410, Bathy08g03450, Bathy08g03460, Bathy08g03480, Bathy08g03520, Bathy08g03530, Bathy08g03540, Bathy08g03550, Bathy08g03560, Bathy08g03610, Bathy08g03620, Bathy08g03690, Bathy08g03700, Bathy08g03730, Bathy08g03760, Bathy08g03770, Bathy08g03780, Bathy08g03810, Bathy08g03840, Bathy08g03850, Bathy08g03860, Bathy08g03870, Bathy08g03880,
Bathy08g03890, Bathy08g03900, Bathy08g03930, Bathy08g03940, Bathy08g03970, Bathy08g03980, Bathy08g03990, Bathy08g04020, Bathy08g04050, Bathy08g04060, Bathy08g04070, Bathy08g04100, Bathy08g04110, Bathy08g04120, Bathy08g04130, Bathy08g04140, Bathy08g04170, Bathy08g04180, Bathy08g04190, Bathy08g04200, Bathy08g04210, Bathy08g04220, Bathy08g04240, Bathy08g04250, Bathy08g04260,
Bathy08g04270, Bathy08g04300, Bathy08g04380, Bathy08g04390, Bathy08g04420, Bathy08g04430, Bathy08g04440, Bathy08g04450, Bathy08g04460, Bathy08g04470, Bathy08g04530, Bathy08g04540, Bathy08g04550, Bathy08g04560, Bathy08g04610, Bathy08g04750, Bathy08g04760, Bathy08g04770, Bathy08g04780, Bathy08g04810, Bathy08g04820, Bathy08g04830, Bathy08g04840, Bathy08g04850, Bathy08g04860,
Bathy08g04880, Bathy08g04900, Bathy08g04930, Bathy08g04980, Bathy08g04990, Bathy08g05030, Bathy08g05040, Bathy08g05050, Bathy08g05060, Bathy08g05070, Bathy08g05080, Bathy09g00010, Bathy09g00020, Bathy09g00030, Bathy09g00050, Bathy09g00060, Bathy09g00070, Bathy09g00090, Bathy09g00110, Bathy09g00120, Bathy09g00140, Bathy09g00150, Bathy09g00200, Bathy09g00220, Bathy09g00230,
Bathy09g00250, Bathy09g00260, Bathy09g00270, Bathy09g00280, Bathy09g00320, Bathy09g00330, Bathy09g00340, Bathy09g00350, Bathy09g00380, Bathy09g00450, Bathy09g00480, Bathy09g00490, Bathy09g00540, Bathy09g00550, Bathy09g00580, Bathy09g00590, Bathy09g00620, Bathy09g00630, Bathy09g00660, Bathy09g00670, Bathy09g00710, Bathy09g00780, Bathy09g00790, Bathy09g00800, Bathy09g00810,
Bathy09g00820, Bathy09g00830, Bathy09g00850, Bathy09g00880, Bathy09g00940, Bathy09g00960, Bathy09g00970, Bathy09g00990, Bathy09g01070, Bathy09g01080, Bathy09g01090, Bathy09g01130, Bathy09g01170, Bathy09g01180, Bathy09g01190, Bathy09g01200, Bathy09g01210, Bathy09g01220, Bathy09g01240, Bathy09g01250, Bathy09g01300, Bathy09g01310, Bathy09g01320, Bathy09g01330, Bathy09g01360,
Bathy09g01370, Bathy09g01380, Bathy09g01390, Bathy09g01400, Bathy09g01410, Bathy09g01420, Bathy09g01460, Bathy09g01470, Bathy09g01480, Bathy09g01510, Bathy09g01520, Bathy09g01530, Bathy09g01540, Bathy09g01560, Bathy09g01570, Bathy09g01590, Bathy09g01610, Bathy09g01620, Bathy09g01630, Bathy09g01670, Bathy09g01700, Bathy09g01710, Bathy09g01740, Bathy09g01770, Bathy09g01780,
Bathy09g01790, Bathy09g01800, Bathy09g01830, Bathy09g01840, Bathy09g01850, Bathy09g01860, Bathy09g01870, Bathy09g01890, Bathy09g01900, Bathy09g01910, Bathy09g01950, Bathy09g01970, Bathy09g01980, Bathy09g01990, Bathy09g02000, Bathy09g02010, Bathy09g02020, Bathy09g02030, Bathy09g02120, Bathy09g02130, Bathy09g02140, Bathy09g02180, Bathy09g02190, Bathy09g02210, Bathy09g02220,
Bathy09g02230, Bathy09g02260, Bathy09g02270, Bathy09g02280, Bathy09g02290, Bathy09g02310, Bathy09g02320, Bathy09g02360, Bathy09g02370, Bathy09g02380, Bathy09g02390, Bathy09g02400, Bathy09g02450, Bathy09g02500, Bathy09g02510, Bathy09g02520, Bathy09g02530, Bathy09g02540, Bathy09g02610, Bathy09g02620, Bathy09g02630, Bathy09g02650, Bathy09g02660, Bathy09g02680, Bathy09g02690,
Bathy09g02720, Bathy09g02790, Bathy09g02800, Bathy09g02870, Bathy09g02890, Bathy09g02900, Bathy09g02910, Bathy09g02930, Bathy09g02980, Bathy09g02990, Bathy09g03000, Bathy09g03010, Bathy09g03020, Bathy09g03030, Bathy09g03160, Bathy09g03210, Bathy09g03220, Bathy09g03230, Bathy09g03240, Bathy09g03280, Bathy09g03300, Bathy09g03310, Bathy09g03330, Bathy09g03360, Bathy09g03380,
Bathy09g03390, Bathy09g03400, Bathy09g03420, Bathy09g03430, Bathy09g03440, Bathy09g03450, Bathy09g03460, Bathy09g03480, Bathy09g03560, Bathy09g03570, Bathy09g03580, Bathy09g03620, Bathy09g03630, Bathy09g03640, Bathy09g03670, Bathy09g03740, Bathy09g03750, Bathy09g03760, Bathy09g03770, Bathy09g03800, Bathy09g03870, Bathy09g03880, Bathy09g03920, Bathy09g03930, Bathy09g03960,
Bathy09g04010, Bathy09g04020, Bathy09g04030, Bathy09g04040, Bathy09g04080, Bathy09g04090, Bathy09g04110, Bathy09g04160, Bathy09g04170, Bathy09g04180, Bathy09g04190, Bathy09g04210, Bathy09g04220, Bathy09g04230, Bathy09g04240, Bathy09g04250, Bathy09g04280, Bathy09g04290, Bathy09g04300, Bathy09g04310, Bathy09g04330, Bathy09g04340, Bathy09g04350, Bathy09g04360, Bathy09g04370,
Bathy09g04380, Bathy09g04420, Bathy09g04430, Bathy09g04440, Bathy09g04450, Bathy09g04460, Bathy09g04470, Bathy09g04480, Bathy09g04490, Bathy09g04500, Bathy09g04510, Bathy09g04530, Bathy09g04540, Bathy09g04550, Bathy09g04570, Bathy09g04580, Bathy09g04590, Bathy09g04600, Bathy09g04630, Bathy09g04660, Bathy09g04680, Bathy09g04700, Bathy09g04710, Bathy10g00080, Bathy10g00090,
Bathy10g00110, Bathy10g00120, Bathy10g00130, Bathy10g00180, Bathy10g00240, Bathy10g00250, Bathy10g00290, Bathy10g00300, Bathy10g00310, Bathy10g00320, Bathy10g00330, Bathy10g00340, Bathy10g00350, Bathy10g00360, Bathy10g00370, Bathy10g00390, Bathy10g00400, Bathy10g00410, Bathy10g00420, Bathy10g00430, Bathy10g00440, Bathy10g00480, Bathy10g00490, Bathy10g00500, Bathy10g00530,
Bathy10g00540, Bathy10g00580, Bathy10g00590, Bathy10g00600, Bathy10g00610, Bathy10g00630, Bathy10g00640, Bathy10g00650, Bathy10g00710, Bathy10g00720, Bathy10g00730, Bathy10g00740, Bathy10g00780, Bathy10g00790, Bathy10g00810, Bathy10g00820, Bathy10g00830, Bathy10g00840, Bathy10g00860, Bathy10g00890, Bathy10g00900, Bathy10g00910, Bathy10g00920, Bathy10g00930, Bathy10g00960,
Bathy10g00980, Bathy10g00990, Bathy10g01000, Bathy10g01020, Bathy10g01030, Bathy10g01040, Bathy10g01050, Bathy10g01110, Bathy10g01120, Bathy10g01130, Bathy10g01140, Bathy10g01170, Bathy10g01190, Bathy10g01210, Bathy10g01230, Bathy10g01240, Bathy10g01250, Bathy10g01290, Bathy10g01300, Bathy10g01320, Bathy10g01330, Bathy10g01370, Bathy10g01380, Bathy10g01400, Bathy10g01410,
Bathy10g01420, Bathy10g01430, Bathy10g01440, Bathy10g01460, Bathy10g01470, Bathy10g01520, Bathy10g01540, Bathy10g01550, Bathy10g01570, Bathy10g01580, Bathy10g01600, Bathy10g01650, Bathy10g01660, Bathy10g01670, Bathy10g01690, Bathy10g01710, Bathy10g01730, Bathy10g01740, Bathy10g01770, Bathy10g01780, Bathy10g01790, Bathy10g01810, Bathy10g01870, Bathy10g01880, Bathy10g01900,
Bathy10g01910, Bathy10g01920, Bathy10g01930, Bathy10g01940, Bathy10g02000, Bathy10g02010, Bathy10g02110, Bathy10g02150, Bathy10g02160, Bathy10g02170, Bathy10g02180, Bathy10g02190, Bathy10g02200, Bathy10g02210, Bathy10g02230, Bathy10g02250, Bathy10g02270, Bathy10g02280, Bathy10g02290, Bathy10g02300, Bathy10g02310, Bathy10g02350, Bathy10g02370, Bathy10g02380, Bathy10g02390,
Bathy10g02410, Bathy10g02440, Bathy10g02450, Bathy10g02460, Bathy10g02470, Bathy10g02480, Bathy10g02490, Bathy10g02510, Bathy10g02550, Bathy10g02560, Bathy10g02570, Bathy10g02620, Bathy10g02630, Bathy10g02650, Bathy10g02660, Bathy10g02690, Bathy10g02730, Bathy10g02740, Bathy10g02750, Bathy10g02770, Bathy10g02780, Bathy10g02790, Bathy10g02830, Bathy10g02850, Bathy10g02860,
Bathy10g02880, Bathy10g02890, Bathy10g02900, Bathy10g02910, Bathy10g02940, Bathy10g02970, Bathy10g02980, Bathy10g02990, Bathy10g03000, Bathy10g03010, Bathy10g03020, Bathy10g03030, Bathy10g03040, Bathy10g03050, Bathy10g03060, Bathy10g03070, Bathy10g03080, Bathy10g03100, Bathy10g03120, Bathy10g03130, Bathy10g03140, Bathy10g03150, Bathy10g03160, Bathy10g03170, Bathy10g03190,
Bathy10g03200, Bathy10g03220, Bathy10g03230, Bathy10g03270, Bathy10g03280, Bathy10g03290, Bathy10g03300, Bathy10g03310, Bathy10g03330, Bathy10g03340, Bathy10g03350, Bathy10g03380, Bathy10g03390, Bathy10g03400, Bathy10g03410, Bathy10g03430, Bathy10g03460, Bathy10g03490, Bathy10g03500, Bathy10g03510, Bathy10g03530, Bathy10g03540, Bathy10g03550, Bathy10g03560, Bathy10g03570,
Bathy10g03610, Bathy10g03620, Bathy10g03640, Bathy10g03650, Bathy10g03660, Bathy10g03680, Bathy10g03690, Bathy10g03710, Bathy10g03750, Bathy10g03760, Bathy10g03780, Bathy10g03790, Bathy10g03810, Bathy10g03850, Bathy10g03860, Bathy10g03890, Bathy10g03900, Bathy10g03910, Bathy10g03930, Bathy10g03980, Bathy10g04000, Bathy10g04010, Bathy10g04020, Bathy10g04030, Bathy10g04050,
Bathy10g04060, Bathy10g04070, Bathy10g04080, Bathy10g04140, Bathy10g04150, Bathy10g04170, Bathy10g04180, Bathy10g04190, Bathy10g04210, Bathy10g04220, Bathy10g04230, Bathy10g04240, Bathy10g04250, Bathy10g04260, Bathy10g04270, Bathy10g04280, Bathy10g04290, Bathy11g00020, Bathy11g00030, Bathy11g00040, Bathy11g00050, Bathy11g00070, Bathy11g00110, Bathy11g00120, Bathy11g00160,
Bathy11g00170, Bathy11g00290, Bathy11g00300, Bathy11g00360, Bathy11g00490, Bathy11g00500, Bathy11g00550, Bathy11g00560, Bathy11g00590, Bathy11g00600, Bathy11g00650, Bathy11g00660, Bathy11g00740, Bathy11g00750, Bathy11g00800, Bathy11g00810, Bathy11g00820, Bathy11g00830, Bathy11g00880, Bathy11g00890, Bathy11g00900, Bathy11g00920, Bathy11g00990, Bathy11g01000, Bathy11g01010,
Bathy11g01020, Bathy11g01070, Bathy11g01090, Bathy11g01150, Bathy11g01160, Bathy11g01170, Bathy11g01200, Bathy11g01220, Bathy11g01240, Bathy11g01260, Bathy11g01270, Bathy11g01280, Bathy11g01290, Bathy11g01350, Bathy11g01360, Bathy11g01370, Bathy11g01510, Bathy11g01570, Bathy11g01580, Bathy11g01600, Bathy11g01610, Bathy11g01620, Bathy11g01640, Bathy11g01650, Bathy11g01660,
Bathy11g01670, Bathy11g01680, Bathy11g01690, Bathy11g01700, Bathy11g01710, Bathy11g01740, Bathy11g01750, Bathy11g01810, Bathy11g01820, Bathy11g01830, Bathy11g01840, Bathy11g01850, Bathy11g01860, Bathy11g01870, Bathy11g01880, Bathy11g01890, Bathy11g01900, Bathy11g01910, Bathy11g01920, Bathy11g01930, Bathy11g01950, Bathy11g01960, Bathy11g01970, Bathy11g01980, Bathy11g02020,
Bathy11g02040, Bathy11g02080, Bathy11g02110, Bathy11g02160, Bathy11g02180, Bathy11g02310, Bathy11g02330, Bathy11g02340, Bathy11g02360, Bathy11g02370, Bathy11g02480, Bathy11g02490, Bathy11g02500, Bathy11g02510, Bathy11g02520, Bathy11g02530, Bathy11g02540, Bathy11g02560, Bathy11g02580, Bathy11g02590, Bathy11g02620, Bathy11g02670, Bathy11g02690, Bathy11g02710, Bathy11g02720,
Bathy11g02740, Bathy11g02760, Bathy11g02780, Bathy11g02810, Bathy11g02820, Bathy11g02830, Bathy11g02840, Bathy11g02870, Bathy11g02890, Bathy11g02940, Bathy11g02950, Bathy11g02960, Bathy11g02970, Bathy11g02980, Bathy11g02990, Bathy11g03010, Bathy11g03050, Bathy11g03060, Bathy11g03090, Bathy11g03110, Bathy11g03120, Bathy11g03140, Bathy11g03180, Bathy11g03190, Bathy11g03200,
Bathy11g03210, Bathy11g03220, Bathy11g03230, Bathy11g03240, Bathy11g03250, Bathy11g03260, Bathy11g03280, Bathy11g03290, Bathy11g03300, Bathy11g03330, Bathy11g03340, Bathy11g03350, Bathy11g03360, Bathy11g03380, Bathy11g03390, Bathy11g03400, Bathy11g03420, Bathy11g03430, Bathy11g03470, Bathy11g03480, Bathy11g03560, Bathy11g03600, Bathy11g03610, Bathy11g03620, Bathy11g03630,
Bathy11g03640, Bathy11g03670, Bathy11g03680, Bathy11g03710, Bathy11g03720, Bathy11g03730, Bathy11g03740, Bathy11g03760, Bathy11g03770, Bathy11g03780, Bathy11g03790, Bathy11g03830, Bathy11g03840, Bathy11g03850, Bathy11g03880, Bathy11g03890, Bathy12g00010, Bathy12g00020, Bathy12g00030, Bathy12g00050, Bathy12g00070, Bathy12g00100, Bathy12g00140, Bathy12g00150, Bathy12g00160,
Bathy12g00170, Bathy12g00210, Bathy12g00230, Bathy12g00240, Bathy12g00270, Bathy12g00280, Bathy12g00300, Bathy12g00310, Bathy12g00320, Bathy12g00330, Bathy12g00340, Bathy12g00370, Bathy12g00380, Bathy12g00390, Bathy12g00400, Bathy12g00420, Bathy12g00430, Bathy12g00460, Bathy12g00470, Bathy12g00490, Bathy12g00500, Bathy12g00510, Bathy12g00520, Bathy12g00540, Bathy12g00550,
Bathy12g00560, Bathy12g00570, Bathy12g00580, Bathy12g00600, Bathy12g00610, Bathy12g00630, Bathy12g00640, Bathy12g00650, Bathy12g00660, Bathy12g00680, Bathy12g00730, Bathy12g00740, Bathy12g00750, Bathy12g00770, Bathy12g00790, Bathy12g00800, Bathy12g00810, Bathy12g00820, Bathy12g00870, Bathy12g00880, Bathy12g00890, Bathy12g00900, Bathy12g00910, Bathy12g00930, Bathy12g00940,
Bathy12g00950, Bathy12g00970, Bathy12g00980, Bathy12g01020, Bathy12g01030, Bathy12g01040, Bathy12g01080, Bathy12g01090, Bathy12g01100, Bathy12g01130, Bathy12g01140, Bathy12g01150, Bathy12g01160, Bathy12g01170, Bathy12g01180, Bathy12g01200, Bathy12g01210, Bathy12g01270, Bathy12g01280, Bathy12g01320, Bathy12g01330, Bathy12g01340, Bathy12g01350, Bathy12g01360, Bathy12g01370,
Bathy12g01400, Bathy12g01420, Bathy12g01430, Bathy12g01460, Bathy12g01480, Bathy12g01510, Bathy12g01520, Bathy12g01530, Bathy12g01540, Bathy12g01550, Bathy12g01560, Bathy12g01580, Bathy12g01590, Bathy12g01630, Bathy12g01660, Bathy12g01690, Bathy12g01700, Bathy12g01710, Bathy12g01720, Bathy12g01740, Bathy12g01750, Bathy12g01760, Bathy12g01800, Bathy12g01810, Bathy12g01820,
Bathy12g01830, Bathy12g01860, Bathy12g01870, Bathy12g01880, Bathy12g01910, Bathy12g01940, Bathy12g01960, Bathy12g01970, Bathy12g01980, Bathy12g02020, Bathy12g02030, Bathy12g02040, Bathy12g02050, Bathy12g02060, Bathy12g02070, Bathy12g02080, Bathy12g02090, Bathy12g02130, Bathy12g02150, Bathy12g02180, Bathy12g02190, Bathy12g02210, Bathy12g02260, Bathy12g02270, Bathy12g02310,
Bathy12g02320, Bathy12g02330, Bathy12g02360, Bathy12g02370, Bathy12g02390, Bathy12g02400, Bathy12g02410, Bathy12g02430, Bathy12g02450, Bathy12g02460, Bathy12g02480, Bathy12g02490, Bathy12g02520, Bathy12g02530, Bathy12g02550, Bathy12g02560, Bathy12g02580, Bathy12g02590, Bathy12g02600, Bathy12g02610, Bathy12g02620, Bathy12g02650, Bathy12g02820, Bathy12g02850, Bathy12g02860,
Bathy12g02870, Bathy12g02900, Bathy12g02990, Bathy12g03000, Bathy12g03050, Bathy12g03070, Bathy12g03080, Bathy12g03120, Bathy12g03130, Bathy12g03140, Bathy12g03160, Bathy12g03170, Bathy12g03190, Bathy12g03200, Bathy12g03210, Bathy12g03220, Bathy12g03230, Bathy12g03240, Bathy12g03250, Bathy12g03260, Bathy12g03270, Bathy12g03280, Bathy12g03310, Bathy12g03320, Bathy12g03350,
Bathy12g03360, Bathy12g03420, Bathy12g03430, Bathy12g03440, Bathy12g03450, Bathy12g03460, Bathy12g03490, Bathy12g03500, Bathy12g03520, Bathy12g03530, Bathy12g03570, Bathy12g03600, Bathy12g03620, Bathy12g03640, Bathy12g03660, Bathy12g03670, Bathy12g03680, Bathy12g03690, Bathy12g03700, Bathy12g03710, Bathy12g03730, Bathy12g03740, Bathy12g03750, Bathy12g03800, Bathy12g03810,
Bathy12g03820, Bathy12g03870, Bathy13g00080, Bathy13g00090, Bathy13g00110, Bathy13g00120, Bathy13g00130, Bathy13g00140, Bathy13g00150, Bathy13g00170, Bathy13g00180, Bathy13g00210, Bathy13g00220, Bathy13g00230, Bathy13g00240, Bathy13g00250, Bathy13g00270, Bathy13g00280, Bathy13g00290, Bathy13g00320, Bathy13g00350, Bathy13g00360, Bathy13g00370, Bathy13g00380, Bathy13g00390,
Bathy13g00400, Bathy13g00410, Bathy13g00420, Bathy13g00450, Bathy13g00460, Bathy13g00480, Bathy13g00490, Bathy13g00500, Bathy13g00520, Bathy13g00530, Bathy13g00550, Bathy13g00560, Bathy13g00570, Bathy13g00590, Bathy13g00600, Bathy13g00630, Bathy13g00670, Bathy13g00690, Bathy13g00700, Bathy13g00710, Bathy13g00740, Bathy13g00750, Bathy13g00760, Bathy13g00770, Bathy13g00780,
Bathy13g00790, Bathy13g00800, Bathy13g00830, Bathy13g00840, Bathy13g00880, Bathy13g00950, Bathy13g00960, Bathy13g00990, Bathy13g01000, Bathy13g01020, Bathy13g01030, Bathy13g01040, Bathy13g01130, Bathy13g01190, Bathy13g01200, Bathy13g01220, Bathy13g01270, Bathy13g01280, Bathy13g01300, Bathy13g01310, Bathy13g01320, Bathy13g01350, Bathy13g01410, Bathy13g01420, Bathy13g01430,
Bathy13g01490, Bathy13g01500, Bathy13g01520, Bathy13g01530, Bathy13g01540, Bathy13g01550, Bathy13g01560, Bathy13g01620, Bathy13g01630, Bathy13g01700, Bathy13g01710, Bathy13g01760, Bathy13g01790, Bathy13g01800, Bathy13g01880, Bathy13g01890, Bathy13g01900, Bathy13g01910, Bathy13g01920, Bathy13g01950, Bathy13g02030, Bathy13g02040, Bathy13g02050, Bathy13g02060, Bathy13g02090,
Bathy13g02140, Bathy13g02180, Bathy13g02200, Bathy13g02210, Bathy13g02220, Bathy13g02230, Bathy13g02240, Bathy13g02250, Bathy13g02260, Bathy13g02270, Bathy13g02310, Bathy13g02320, Bathy13g02370, Bathy13g02380, Bathy13g02390, Bathy13g02400, Bathy13g02420, Bathy13g02470, Bathy13g02490, Bathy13g02500, Bathy13g02510, Bathy13g02570, Bathy13g02580, Bathy13g02590, Bathy13g02600,
Bathy13g02610, Bathy13g02620, Bathy13g02640, Bathy13g02690, Bathy13g02700, Bathy13g02730, Bathy13g02750, Bathy13g02800, Bathy13g02890, Bathy13g02940, Bathy13g02950, Bathy13g02960, Bathy13g02970, Bathy13g03000, Bathy14g00010, Bathy14g00020, Bathy14g00040, Bathy14g00050, Bathy14g00060, Bathy14g00070, Bathy14g00100, Bathy14g00110, Bathy14g00120, Bathy14g00130, Bathy14g00140,
Bathy14g00160, Bathy14g00170, Bathy14g00180, Bathy14g00190, Bathy14g00200, Bathy14g00210, Bathy14g00230, Bathy14g00240, Bathy14g00250, Bathy14g00280, Bathy14g00290, Bathy14g00300, Bathy14g00330, Bathy14g00340, Bathy14g00350, Bathy14g00360, Bathy14g00370, Bathy14g00390, Bathy14g00400, Bathy14g00450, Bathy14g00490, Bathy14g00500, Bathy14g00510, Bathy14g00520, Bathy14g00560,
Bathy14g00610, Bathy14g00640, Bathy14g00650, Bathy14g00660, Bathy14g00670, Bathy14g00680, Bathy14g00720, Bathy14g00760, Bathy14g00770, Bathy14g00890, Bathy14g00910, Bathy14g00930, Bathy14g00940, Bathy14g00960, Bathy14g00970, Bathy14g01010, Bathy14g01030, Bathy14g01050, Bathy14g01060, Bathy14g01110, Bathy14g01120, Bathy14g01140, Bathy14g01180, Bathy14g01190, Bathy14g01210,
Bathy14g01220, Bathy14g01230, Bathy14g01250, Bathy14g01560, Bathy14g01570, Bathy14g01580, Bathy14g01590, Bathy14g01620, Bathy14g01880, Bathy14g01935, Bathy14g01940, Bathy14g02170, Bathy14g02300, Bathy14g02320, Bathy14g02330, Bathy14g03010, Bathy14g03110, Bathy14g03210, Bathy14g03220, Bathy14g03250, Bathy14g03260, Bathy14g03350, Bathy14g03360, Bathy14g03410, Bathy14g03420,
Bathy14g03430, Bathy14g03440, Bathy14g03450, Bathy14g03460, Bathy14g03470, Bathy14g03490, Bathy14g03500, Bathy14g03510, Bathy14g03520, Bathy15g00040, Bathy15g00050, Bathy15g00060, Bathy15g00120, Bathy15g00130, Bathy15g00140, Bathy15g00150, Bathy15g00160, Bathy15g00190, Bathy15g00200, Bathy15g00220, Bathy15g00230, Bathy15g00250, Bathy15g00260, Bathy15g00270, Bathy15g00280,
Bathy15g00290, Bathy15g00300, Bathy15g00310, Bathy15g00320, Bathy15g00330, Bathy15g00340, Bathy15g00350, Bathy15g00360, Bathy15g00370, Bathy15g00380, Bathy15g00390, Bathy15g00400, Bathy15g00410, Bathy15g00420, Bathy15g00470, Bathy15g00500, Bathy15g00510, Bathy15g00540, Bathy15g00560, Bathy15g00600, Bathy15g00610, Bathy15g00620, Bathy15g00650, Bathy15g00660, Bathy15g00670,
Bathy15g00690, Bathy15g00700, Bathy15g00740, Bathy15g00750, Bathy15g00760, Bathy15g00770, Bathy15g00790, Bathy15g00800, Bathy15g00820, Bathy15g00830, Bathy15g00870, Bathy15g00890, Bathy15g00930, Bathy15g00990, Bathy15g01020, Bathy15g01040, Bathy15g01050, Bathy15g01060, Bathy15g01070, Bathy15g01080, Bathy15g01100, Bathy15g01110, Bathy15g01130, Bathy15g01140, Bathy15g01150,
Bathy15g01160, Bathy15g01180, Bathy15g01220, Bathy15g01230, Bathy15g01270, Bathy15g01280, Bathy15g01290, Bathy15g01300, Bathy15g01310, Bathy15g01330, Bathy15g01350, Bathy15g01355, Bathy15g01400, Bathy15g01420, Bathy15g01430, Bathy15g01460, Bathy15g01510, Bathy15g01520, Bathy15g01530, Bathy15g01600, Bathy15g01610, Bathy15g01620, Bathy15g01640, Bathy15g01650, Bathy15g01660,
Bathy15g01670, Bathy15g01780, Bathy15g01800, Bathy15g01870, Bathy15g01920, Bathy15g01930, Bathy15g01950, Bathy15g01960, Bathy15g02000, Bathy15g02030, Bathy15g02040, Bathy15g02060, Bathy15g02070, Bathy15g02080, Bathy15g02090, Bathy15g02100, Bathy15g02110, Bathy15g02150, Bathy15g02170, Bathy15g02190, Bathy15g02200, Bathy15g02210, Bathy15g02230, Bathy15g02240, Bathy15g02250,
Bathy15g02260, Bathy15g02270, Bathy15g02280, Bathy15g02290, Bathy15g02300, Bathy15g02310, Bathy15g02320, Bathy15g02330, Bathy15g02340, Bathy15g02350, Bathy15g02360, Bathy15g02370, Bathy15g02380, Bathy15g02390, Bathy15g02400, Bathy15g02420, Bathy15g02430, Bathy15g02440, Bathy15g02470, Bathy15g02480, Bathy15g02490, Bathy15g02530, Bathy15g02550, Bathy15g02570, Bathy15g02600,
Bathy15g02610, Bathy15g02620, Bathy15g02630, Bathy15g02640, Bathy15g02650, Bathy15g02660, Bathy15g02670, Bathy15g02680, Bathy15g02690, Bathy15g02700, Bathy15g02710, Bathy15g02730, Bathy15g02740, Bathy16g00010, Bathy16g00020, Bathy16g00030, Bathy16g00090, Bathy16g00130, Bathy16g00140, Bathy16g00150, Bathy16g00160, Bathy16g00170, Bathy16g00200, Bathy16g00210, Bathy16g00220,
Bathy16g00240, Bathy16g00250, Bathy16g00260, Bathy16g00270, Bathy16g00280, Bathy16g00310, Bathy16g00320, Bathy16g00330, Bathy16g00340, Bathy16g00350, Bathy16g00360, Bathy16g00390, Bathy16g00430, Bathy16g00440, Bathy16g00450, Bathy16g00470, Bathy16g00480, Bathy16g00510, Bathy16g00550, Bathy16g00560, Bathy16g00570, Bathy16g00580, Bathy16g00600, Bathy16g00650, Bathy16g00680,
Bathy16g00690, Bathy16g00700, Bathy16g00710, Bathy16g00730, Bathy16g00770, Bathy16g00780, Bathy16g00790, Bathy16g00800, Bathy16g00810, Bathy16g00880, Bathy16g00890, Bathy16g00920, Bathy16g00990, Bathy16g01000, Bathy16g01010, Bathy16g01020, Bathy16g01030, Bathy16g01040, Bathy16g01060, Bathy16g01080, Bathy16g01090, Bathy16g01120, Bathy16g01130, Bathy16g01150, Bathy16g01180,
Bathy16g01190, Bathy16g01230, Bathy16g01240, Bathy16g01250, Bathy16g01290, Bathy16g01300, Bathy16g01340, Bathy16g01370, Bathy16g01380, Bathy16g01390, Bathy16g01400, Bathy16g01410, Bathy16g01420, Bathy16g01440, Bathy16g01450, Bathy16g01460, Bathy16g01470, Bathy16g01480, Bathy16g01490, Bathy16g01520, Bathy16g01530, Bathy16g01540, Bathy16g01550, Bathy16g01560, Bathy16g01570,
Bathy16g01590, Bathy16g01610, Bathy16g01620, Bathy16g01630, Bathy16g01640, Bathy16g01730, Bathy16g01740, Bathy16g01750, Bathy16g01780, Bathy16g01790, Bathy16g01800, Bathy16g01840, Bathy16g01880, Bathy16g01900, Bathy16g01930, Bathy16g01950, Bathy16g01980, Bathy16g02000, Bathy16g02010, Bathy16g02020, Bathy16g02030, Bathy16g02040, Bathy16g02050, Bathy16g02060, Bathy16g02090,
Bathy16g02100, Bathy16g02120, Bathy16g02130, Bathy16g02140, Bathy16g02150, Bathy16g02170, Bathy16g02190, Bathy16g02200, Bathy16g02210, Bathy16g02220, Bathy16g02230, Bathy16g02240, Bathy16g02260, Bathy16g02270, Bathy16g02280, Bathy16g02290, Bathy16g02300, Bathy16g02330, Bathy16g02340, Bathy16g02350, Bathy16g02360, Bathy16g02370, Bathy16g02380, Bathy16g02390, Bathy16g02400,
Bathy16g02430, Bathy16g02450, Bathy16g02480, Bathy16g02490, Bathy16g02510, Bathy16g02520, Bathy17g00010, Bathy17g00020, Bathy17g00050, Bathy17g00060, Bathy17g00080, Bathy17g00090, Bathy17g00100, Bathy17g00110, Bathy17g00150, Bathy17g00160, Bathy17g00170, Bathy17g00200, Bathy17g00210, Bathy17g00220, Bathy17g00240, Bathy17g00250, Bathy17g00270, Bathy17g00300, Bathy17g00310,
Bathy17g00320, Bathy17g00330, Bathy17g00340, Bathy17g00350, Bathy17g00380, Bathy17g00390, Bathy17g00440, Bathy17g00450, Bathy17g00460, Bathy17g00480, Bathy17g00490, Bathy17g00510, Bathy17g00540, Bathy17g00570, Bathy17g00580, Bathy17g00590, Bathy17g00610, Bathy17g00620, Bathy17g00670, Bathy17g00680, Bathy17g00720, Bathy17g00740, Bathy17g00840, Bathy17g00850, Bathy17g00860,
Bathy17g00880, Bathy17g00890, Bathy17g00910, Bathy17g00940, Bathy17g01000, Bathy17g01020, Bathy17g01030, Bathy17g01040, Bathy17g01110, Bathy17g01120, Bathy17g01130, Bathy17g01140, Bathy17g01150, Bathy17g01160, Bathy17g01170, Bathy17g01190, Bathy17g01200, Bathy17g01320, Bathy17g01370, Bathy17g01390, Bathy17g01400, Bathy17g01410, Bathy17g01420, Bathy17g01430, Bathy17g01440,
Bathy17g01460, Bathy17g01570, Bathy17g01670, Bathy17g01680, Bathy17g01690, Bathy17g01710, Bathy17g01740, Bathy17g01760, Bathy17g01770, Bathy17g01780, Bathy17g01790, Bathy17g01800, Bathy17g01810, Bathy17g01820, Bathy17g01830, Bathy17g01840, Bathy17g01850, Bathy17g01860, Bathy17g01870, Bathy17g01890, Bathy17g01900, Bathy17g01910, Bathy17g01950, Bathy17g01970, Bathy17g02000,
Bathy17g02010, Bathy17g02020, Bathy17g02050, Bathy17g02060, Bathy17g02070, Bathy17g02080, Bathy17g02090, Bathy17g02100, Bathy17g02140, Bathy17g02150, Bathy17g02170, Bathy17g02180, Bathy17g02190, Bathy17g02200, Bathy17g02210, Bathy17g02220, Bathy17g02230, Bathy17g02240, Bathy17g02250, Bathy17g02270, Bathy17g02290, Bathy17g02310, Bathy18g00020, Bathy18g00030, Bathy18g00050,
Bathy18g00070, Bathy18g00080, Bathy18g00090, Bathy18g00100, Bathy18g00120, Bathy18g00140, Bathy18g00170, Bathy18g00180, Bathy18g00200, Bathy18g00210, Bathy18g00240, Bathy18g00250, Bathy18g00280, Bathy18g00290, Bathy18g00300, Bathy18g00310, Bathy18g00320, Bathy18g00360, Bathy18g00370, Bathy18g00380, Bathy18g00390, Bathy18g00410, Bathy18g00420, Bathy18g00480, Bathy18g00490,
Bathy18g00580, Bathy18g00640, Bathy18g00660, Bathy18g00690, Bathy18g00710, Bathy18g00760, Bathy18g00830, Bathy18g00840, Bathy18g00870, Bathy18g00880, Bathy18g00930, Bathy18g00950, Bathy18g00960, Bathy18g01010, Bathy18g01020, Bathy18g01070, Bathy18g01080, Bathy18g01110, Bathy18g01130, Bathy18g01140, Bathy18g01150, Bathy18g01170, Bathy18g01180, Bathy18g01190, Bathy18g01210,
Bathy18g01220, Bathy18g01240, Bathy18g01250, Bathy18g01270, Bathy18g01280, Bathy18g01290, Bathy18g01300, Bathy18g01310, Bathy18g01320, Bathy18g01360, Bathy18g01370, Bathy18g01390, Bathy18g01400, Bathy18g01410, Bathy18g01420, Bathy18g01440, Bathy18g01450, Bathy18g01470, Bathy18g01480, Bathy18g01490, Bathy18g01500, Bathy18g01510, Bathy18g01520, Bathy18g01530, Bathy18g01540,
Bathy18g01550, Bathy18g01560, Bathy19g00090, Bathy19g00110, Bathy19g00120, Bathy19g00140, Bathy19g00210, Bathy19g00220, Bathy19g00320, Bathy19g00330, Bathy19g00420, Bathy19g00510, Bathy19g00530, Bathy19g00700, Bathy44g00020, Bathy44g00030, Bathy57g00020, Bathy57g00030, BathyCg00301, cox1, cox3, DTB, InfA, KAPA-synthase, NAD_kinase,
nicotinamidase, PAP2, PsaC, PsaI, PsbC, PsbN, QS, Rpl16, RpoA, Rps11, TufA

Regulon: Bathy02g02870 targets
Product: hypothetical protein
